Dimethylallyl diphosphate biosynthesis in Sinobacterium caligoides

Class: Isoprenoid biosynthesis. Proteins placed by automatic annotation (unreviewed entries).

Sub-pathway: dimethylallyl diphosphate from (2E)-4-hydroxy-3-methylbutenyl diphosphate
Step 1 of 1: 4-hydroxy-3-methylbut-2-enyl diphosphate reductase (EC 1.17.7.4). Genes: ispH (EDC56_3891, A0A3N2D524)
  dimethylallyl diphosphate + 2 oxidized [2Fe-2S]-[ferredoxin] + H2O = (2E)-4-hydroxy-3-methylbut-2-enyl diphosphate + 2 reduced [2Fe-2S]-[ferredoxin] + 2 H(+) [RHEA:24825]
  isopentenyl diphosphate + 2 oxidized [2Fe-2S]-[ferredoxin] + H2O = (2E)-4-hydroxy-3-methylbut-2-enyl diphosphate + 2 reduced [2Fe-2S]-[ferredoxin] + 2 H(+) [RHEA:24488]
